# Cell wall organisation > hemicellulose > xylan

Organism: Petunia axillaris
Source: MapMan bin assignment (PLAZA 5.0)

Cell wall organisation > hemicellulose > xylan > biosynthesis (25):
Peaxi162Scf00001g00306, Peaxi162Scf00005g04210, Peaxi162Scf00012g01813, Peaxi162Scf00019g00159, Peaxi162Scf00037g00330, Peaxi162Scf00073g00223, Peaxi162Scf00078g01420, Peaxi162Scf00086g01318, Peaxi162Scf00095g00061, Peaxi162Scf00129g00074, Peaxi162Scf00135g01431, Peaxi162Scf00161g00159, Peaxi162Scf00207g00230, Peaxi162Scf00252g00921, Peaxi162Scf00252g00922, Peaxi162Scf00263g00418, Peaxi162Scf00276g00133, Peaxi162Scf00303g01112, Peaxi162Scf00380g00314, Peaxi162Scf00412g00051, Peaxi162Scf00535g00124, Peaxi162Scf00626g00614, Peaxi162Scf00822g00007, Peaxi162Scf00828g10013, Peaxi162Scf00941g00014

Cell wall organisation > hemicellulose > xylan > modification and degradation (24):
Peaxi162Scf00284g01038, Peaxi162Scf00242g00415, Peaxi162Scf01235g00009, Peaxi162Scf00744g00362, Peaxi162Scf01261g00010, Peaxi162Scf00284g00420, Peaxi162Scf01503g00002, Peaxi162Scf52871g00007, Peaxi162Scf00469g00127, Peaxi162Scf00304g00133, Peaxi162Scf00228g00731, Peaxi162Scf00011g01522, Peaxi162Scf00264g00837, Peaxi162Scf00284g01039, Peaxi162Scf00961g00042, Peaxi162Scf00009g01233, Peaxi162Scf01261g00013, Peaxi162Scf00688g00011, Peaxi162Scf00014g00125, Peaxi162Scf00264g00836, Peaxi162Scf01149g00325, Peaxi162Scf00160g00838, Peaxi162Scf01208g00152, Peaxi162Scf00628g00413

Identifier: 21.2.2
Parent bin: Cell wall organisation > hemicellulose
Child terms with annotated genes: Cell wall organisation > hemicellulose > xylan > biosynthesis (25); Cell wall organisation > hemicellulose > xylan > modification and degradation (24)
